Na+-translocating Fd:NADH oxidoreductase in Methanogenium organophilum DSM 3596

Genome GCF_026684035.1 (Euryarchaeota); 1 of 6 orthologous groups present.

- RnfC, Na+-translocating ferredoxin:NAD+ oxidoreductase  RNF, RnfC subunit (COG4656; EC 7.2.1.2): OU421_RS04730 (WP_268187459.1, 276 aa)
  2 reduced [2Fe-2S]-[ferredoxin] + Na(+)(in) + NAD(+) + H(+) = 2 oxidized [2Fe-2S]-[ferredoxin] + Na(+)(out) + NADH
Not found in this genome: RnfA (COG4657), RnfB (COG2878), RnfD (COG4658), RnfE (COG4660), RnfG (COG4659)
